# Protein modification > lipidation > Cys-linked prenylation

Organism: Coffea canephora
Source: MapMan bin assignment (PLAZA 5.0)

Protein modification > lipidation > Cys-linked prenylation > type-I protein prenyltransferase heterodimer (4):
Cc05_g13970 Cc02_g08000 Cc05_g03950 Cc08_g05980

Protein modification > lipidation > Cys-linked prenylation > farnesyl-L-cysteine lyase (FLCY) (1):
Cc07_g21020

Identifier: 18.3.2
Parent bin: Protein modification > lipidation
Child terms with annotated genes: Protein modification > lipidation > Cys-linked prenylation > type-I protein prenyltransferase heterodimer (4); Protein modification > lipidation > Cys-linked prenylation > farnesyl-L-cysteine lyase (FLCY) (1)
